Organism: Citrus clementina
Source: MapMan bin assignment (PLAZA 5.0)

Genes assigned to this bin (2):
- LOC18034707 (pre-mRNA-processing protein 40A)
- LOC18033945 (pre-mRNA-processing protein 40A)

MapMan bin: RNA processing > pre-mRNA splicing > U2-type-intron-specific major spliceosome > U1 small nuclear ribonucleoprotein particle (snRNP) > accessory protein activities > pre-mRNA-processing protein (PRP40A/B)
Identifier: 16.2.1.1.5.4
Parent bin: RNA processing > pre-mRNA splicing > U2-type-intron-specific major spliceosome > U1 small nuclear ribonucleoprotein particle (snRNP) > accessory protein activities
